RNA processing > pre-RNA splicing > U2-type-intron-specific major spliceosome > U1 small nuclear ribonucleoprotein particle (snRNP) > accessory protein activities > pre-mRNA splicing factor (RBM25)
Lotus japonicus, MapMan bin assignment (MapMan store resource 543)

Identifier: 16.1.1.1.5.1
Parent bin: RNA processing > pre-RNA splicing > U2-type-intron-specific major spliceosome > U1 small nuclear ribonucleoprotein particle (snRNP) > accessory protein activities

Genes assigned to this bin (1):
- lotjagi2g1v0319900
